Organism: Phytohabitans suffuscus. Proteins placed by automatic annotation (unreviewed entries).

Other members. Genes: lspA (Psuf_056960, A0A6F8YQW5)

Pathway: lipoprotein biosynthesis (signal peptide cleavage) (protein modification) in Phytohabitans suffuscus.
